Pathway: Galactose metabolism - Nocardia gipuzkoensis
KEGG pathway ngp00052
Organism: Nocardia gipuzkoensis (Prokaryotes > Bacteria > Actinomycetota > Nocardia)
Projected from a reference pathway through KEGG orthologs, so not all of it need apply to this organism.
Only part of this genome's gene assignments is listed here.
Class: Metabolism > Carbohydrate metabolism

UDP-Galf biosynthesis, UDP-Glc => UDP-Galf (module M01004, complete in this genome)
(1) UDP-glucose <=> UDP-alpha-D-galactose (R00291, EC 5.1.3.2). Catalysed by UDP-glucose 4-epimerase: LTT66_07890, LTT66_08815, galE (LTT66_24575), galE (LTT66_33090), galE (LTT66_33165).
(2) UDP-alpha-D-galactose <=> UDP-alpha-D-galactofuranose (R00505, EC 5.4.99.9). Catalysed by UDP-galactopyranose mutase: glf (LTT66_13510).

Further reactions
  alpha-D-Galactose => alpha-D-Galactose 1-phosphate. ATP + alpha-D-Galactose <=> ADP + alpha-D-Galactose 1-phosphate (R01092, EC 2.7.1.6). Catalysed by galactokinase: galK (LTT66_20710).
  D-Tagatose 6-phosphate <=> D-Tagatose 1,6-bisphosphate. D-Tagatose 6-phosphate + ATP <=> D-Tagatose 1,6-bisphosphate + ADP (R03236, EC 2.7.1.11). Catalysed by 6-phosphofructokinase 2: LTT66_32370; ATP-dependent phosphofructokinase / diphosphate-dependent phosphofructokinase: LTT66_22590.
  D-Tagatose 6-phosphate <=> D-Tagatose 1,6-bisphosphate. CTP + D-Tagatose 6-phosphate <=> CDP + D-Tagatose 1,6-bisphosphate (R03237, EC 2.7.1.11). Catalysed by 6-phosphofructokinase 2: LTT66_32370.
  D-Tagatose 6-phosphate <=> D-Tagatose 1,6-bisphosphate. UTP + D-Tagatose 6-phosphate <=> UDP + D-Tagatose 1,6-bisphosphate (R03238, EC 2.7.1.11). Catalysed by 6-phosphofructokinase 2: LTT66_32370.
  D-Tagatose 6-phosphate <=> D-Tagatose 1,6-bisphosphate. ITP + D-Tagatose 6-phosphate <=> IDP + D-Tagatose 1,6-bisphosphate (R03239, EC 2.7.1.11). Catalysed by 6-phosphofructokinase 2: LTT66_32370.
  alpha-D-Glucose <=> alpha-D-Glucose 6-phosphate. ATP + alpha-D-Glucose <=> ADP + alpha-D-Glucose 6-phosphate (R01786, EC 2.7.1.2). Catalysed by glucokinase: LTT66_02670, LTT66_04880, LTT66_08905, LTT66_09280.
  Sucrose => D-Glucose + D-Fructose. Sucrose + H2O <=> D-Fructose + D-Glucose (R00801, EC 3.2.1.20). Catalysed by alpha-glucosidase: LTT66_04970.
  D-Glucose 1-phosphate <=> UDP-glucose. UTP + D-Glucose 1-phosphate <=> Diphosphate + UDP-glucose (R00289, EC 2.7.7.9). Catalysed by UTP--glucose-1-phosphate uridylyltransferase: LTT66_02345, LTT66_17440.
  D-Glucose 1-phosphate <=> alpha-D-Glucose 6-phosphate (R00959, EC 5.4.2.2). Catalysed by phosphoglucomutase: pgm (LTT66_21055).

Modules complete in this genome
  UDP-Galf biosynthesis, UDP-Glc => UDP-Galf (M01004)
